Organism: Elstera cyanobacteriorum. Proteins placed by automatic annotation (unreviewed entries).

Sub-pathway: L-histidine from 5-phospho-alpha-D-ribose 1-diphosphate
Step 1 of 9: ATP phosphoribosyltransferase (EC 2.4.2.17). Genes: hisG (CHR90_11530, A0A255XPH4)
  1-(5-phospho-beta-D-ribosyl)-ATP + diphosphate = 5-phospho-alpha-D-ribose 1-diphosphate + ATP [RHEA:18473]
Step 2 of 9: phosphoribosyl-ATP diphosphatase (EC 3.6.1.31). Genes: hisE (CHR90_12490, A0A255XLE2)
  1-(5-phospho-beta-D-ribosyl)-ATP + H2O = 1-(5-phospho-beta-D-ribosyl)-5'-AMP + diphosphate + H(+) [RHEA:22828]
Step 3 of 9: phosphoribosyl-AMP cyclohydrolase (EC 3.5.4.19); phosphoribosyl-ATP diphosphatase (EC 3.6.1.31). Genes: hisI (CHR90_10435, A0A255XP63)
  1-(5-phospho-beta-D-ribosyl)-5'-AMP + H2O = 1-(5-phospho-beta-D-ribosyl)-5-[(5-phospho-beta-D-ribosylamino)methylideneamino]imidazole-4-carboxamide [RHEA:20049]
  1-(5-phospho-beta-D-ribosyl)-ATP + H2O = 1-(5-phospho-beta-D-ribosyl)-5'-AMP + diphosphate + H(+) [RHEA:22828]
Step 4 of 9: 1-(5-phosphoribosyl)-5-[(5-phosphoribosylamino)methylideneamino]imidazole-4-carboxamide isomerase (EC 5.3.1.16). Genes: hisA (CHR90_12480, A0A255XLL7)
  1-(5-phospho-beta-D-ribosyl)-5-[(5-phospho-beta-D-ribosylamino)methylideneamino]imidazole-4-carboxamide = 5-[(5-phospho-1-deoxy-D-ribulos-1-ylimino)methylamino]-1-(5-phospho-beta-D-ribosyl)imidazole-4-carboxamide [RHEA:15469]
Step 5 of 9: imidazole glycerol-phosphate synthase (EC 4.3.2.10). Genes: hisF (CHR90_12485, A0A255XLJ8)
  5-[(5-phospho-1-deoxy-D-ribulos-1-ylimino)methylamino]-1-(5-phospho-beta-D-ribosyl)imidazole-4-carboxamide + L-glutamine = D-erythro-1-(imidazol-4-yl)glycerol 3-phosphate + 5-amino-1-(5-phospho-beta-D-ribosyl)imidazole-4-carboxamide + L-glutamate + H(+) [RHEA:24793]
Step 5 of 9: imidazole glycerol-phosphate synthase (EC 4.3.2.10); glutaminase (EC 3.5.1.2). Genes: hisH (CHR90_12470, A0A255XNE6), hisH (CHR90_11830, A0A255XRQ6)
  5-[(5-phospho-1-deoxy-D-ribulos-1-ylimino)methylamino]-1-(5-phospho-beta-D-ribosyl)imidazole-4-carboxamide + L-glutamine = D-erythro-1-(imidazol-4-yl)glycerol 3-phosphate + 5-amino-1-(5-phospho-beta-D-ribosyl)imidazole-4-carboxamide + L-glutamate + H(+) [RHEA:24793]
  L-glutamine + H2O = L-glutamate + NH4(+) [RHEA:15889]
Step 6 of 9: imidazoleglycerol-phosphate dehydratase (EC 4.2.1.19). Genes: hisB (CHR90_12465, A0A255XLE4)
  D-erythro-1-(imidazol-4-yl)glycerol 3-phosphate = 3-(imidazol-4-yl)-2-oxopropyl phosphate + H2O [RHEA:11040]
Step 7 of 9: histidinol-phosphate transaminase (EC 2.6.1.9). Genes: hisC (CHR90_14215, A0A255XPD6)
  L-histidinol phosphate + 2-oxoglutarate = 3-(imidazol-4-yl)-2-oxopropyl phosphate + L-glutamate [RHEA:23744]
Step 9 of 9: histidinol dehydrogenase (EC 1.1.1.23). Genes: hisD (CHR90_11525, A0A255XPN6)
  L-histidinol + 2 NAD(+) + H2O = L-histidine + 2 NADH + 3 H(+) [RHEA:20641]

Not placed at a step:
Other members. Genes: hisZ (CHR90_08090, A0A255XQT9)

Pathway: L-histidine biosynthesis (amino-acid biosynthesis) in Elstera cyanobacteriorum.
